A KEGG organism pathway
Organism: Sulfurimonas diazotrophicus (Prokaryotes > Bacteria > Campylobacterota > Sulfurimonas)
The steps and any description are KEGG's general ones. This genome's genes are matched to them by orthology.
Only part of this genome's gene assignments is listed here.

[Genes]
  ccoN (WCY31_00945): cytochrome c oxidase cbb3-type subunit I [K00404; EC 7.1.1.9]
  ccoO (WCY31_00950): cytochrome c oxidase cbb3-type subunit II [K00405]
  petA (WCY31_01870): ubiquinol-cytochrome c reductase iron-sulfur subunit [K00411; EC 7.1.1.8]
  WCY31_01565: cytochrome ubiquinol oxidase subunit I [K00425; EC 7.1.1.7]
  cydB (WCY31_01560): cytochrome bd ubiquinol oxidase subunit II [K00426; EC 7.1.1.7]
  glnA (WCY31_02125): glutamine synthetase [K01915; EC 6.3.1.2]
  pstS (WCY31_09985): phosphate ABC transporter substrate-binding protein PstS [K02040]
  dnaA (WCY31_00005): chromosomal replication initiator protein [K02313]
  nifA (WCY31_07395): Nif-specific regulatory protein [K02584]
  rpoN (WCY31_07445): RNA polymerase sigma-54 factor [K03092]
  msrP (WCY31_07755): methionine sulfoxide reductase catalytic subunit [K07147; EC 1.8.-.-]
  dctP (WCY31_06425): TRAP-type transport system periplasmic protein [K11688]
  WCY31_01385: TolC family protein [K12340]
  WCY31_12730: low molecular weight protein-tyrosine-phosphatase [K25307; EC 3.1.3.48]

Name of this pathway: Two-component system - Sulfurimonas diazotrophicus
KEGG pathway sdiz02020
Class: Environmental Information Processing > Signal transduction
